Pentose phosphate pathway in Bifidobacterium choerinum

Class: Carbohydrate degradation. Proteins placed by automatic annotation (unreviewed entries).

Sub-pathway: D-ribose 5-phosphate from D-ribulose 5-phosphate (non-oxidative stage)
Step 1 of 1: ribose-5-phosphate isomerase (EC 5.3.1.6). Genes: rpiA (BCHO_1416, A0A087ABY4)
  aldehydo-D-ribose 5-phosphate = D-ribulose 5-phosphate [RHEA:14657]

Sub-pathway: D-glyceraldehyde 3-phosphate and beta-D-fructose 6-phosphate from D-ribose 5-phosphate and D-xylulose 5-phosphate (non-oxidative stage)
Step 2 of 3: transaldolase (EC 2.2.1.2). Genes: tal (BCHO_1079, A0A087AFP4)
  D-sedoheptulose 7-phosphate + D-glyceraldehyde 3-phosphate = D-erythrose 4-phosphate + beta-D-fructose 6-phosphate [RHEA:17053]

Sub-pathway: D-ribulose 5-phosphate from D-glucose 6-phosphate (oxidative stage)
Step 1 of 3: glucose-6-phosphate dehydrogenase (NADP(+)) (EC 1.1.1.49); glucose-6-phosphate dehydrogenase [NAD(P)(+)] (EC 1.1.1.363). Genes: zwf (BCHO_1603, A0A087A7K7)
  D-glucose 6-phosphate + NADP(+) = 6-phospho-D-glucono-1,5-lactone + NADPH + H(+) [RHEA:15841]
Step 2 of 3: 6-phosphogluconolactonase (EC 3.1.1.31). Genes: pgl (BCHO_1605, A0A087A7K9)
  6-phospho-D-glucono-1,5-lactone + H2O = 6-phospho-D-gluconate + H(+) [RHEA:12556]
Step 3 of 3: phosphogluconate dehydrogenase (NADP(+)-dependent, decarboxylating) (EC 1.1.1.44). Genes: BCHO_1606 (A0A087A7L0)
  6-phospho-D-gluconate + NADP(+) = D-ribulose 5-phosphate + CO2 + NADPH [RHEA:10116]
